Organism: Pontixanthobacter aestiaquae. Proteins placed by automatic annotation (unreviewed entries).

Sub-pathway: heme O from protoheme
Step 1 of 1: heme o synthase (EC 2.5.1.141). Genes: ctaB (GRI35_07280, A0A844Z5V1)
  heme b + (2E,6E)-farnesyl diphosphate + H2O = Fe(II)-heme o + diphosphate [RHEA:28070]

Pathway: heme O biosynthesis (porphyrin-containing compound metabolism) in Pontixanthobacter aestiaquae.
